Pathway: Citrate cycle (TCA cycle) - Phytobacter sp. MRY16-398
KEGG pathway mety00020
Organism: Phytobacter sp. MRY16-398 (Prokaryotes > Bacteria > Enterobacteria > Phytobacter)
Genes are placed on KEGG's reference pathway by orthology. The organism may not use every step.
Class: Metabolism > Carbohydrate metabolism

The citrate cycle (TCA cycle, Krebs cycle) is an important aerobic pathway for the final steps of the oxidation of carbohydrates and fatty acids. The cycle starts with acetyl-CoA, the activated form of acetate, derived from glycolysis and pyruvate oxidation for carbohydrates and from beta oxidation of fatty acids. The two-carbon acetyl group in acetyl-CoA is transferred to the four-carbon compound of oxaloacetate to form the six-carbon compound of citrate. In a series of reactions two carbons in citrate are oxidized to CO2 and the reaction pathway supplies NADH for use in the oxidative phosphorylation and other metabolic processes. The pathway also supplies important precursor metabolites including 2-oxoglutarate. At the end of the cycle the remaining four-carbon part is transformed back to oxaloacetate. According to the genome sequence data, many organisms seem to lack genes for the full cycle, but contain genes for specific segments.

Citrate cycle (TCA cycle, Krebs cycle) (module M00009, complete in this genome):
(1) Acetyl-CoA + Oxaloacetate <=> Citrate. Citrate + CoA <=> Acetyl-CoA + H2O + Oxaloacetate (R00351, EC 2.3.3.1). Catalysed by citrate synthase: MRY16398_28490, gltA (MRY16398_40410).
(2) Citrate <=> Isocitrate. Citrate <=> cis-Aconitate + H2O (R01325, EC 4.2.1.3). Catalysed by aconitate hydratase: MRY16398_30520; aconitate hydratase 2 / 2-methylisocitrate dehydratase: acnB (MRY16398_42980), MRY16398_46990. Then: Isocitrate <=> cis-Aconitate + H2O (R01900, EC 4.2.1.3). Catalysed by aconitate hydratase: MRY16398_30520; aconitate hydratase 2 / 2-methylisocitrate dehydratase: acnB, MRY16398_46990. Alternatively: Citrate <=> Isocitrate (R01324, EC 4.2.1.3). Catalysed by aconitate hydratase: MRY16398_30520; aconitate hydratase 2 / 2-methylisocitrate dehydratase: acnB, MRY16398_46990.
(3) Isocitrate => 2-Oxoglutarate. Isocitrate + NADP+ <=> Oxalosuccinate + NADPH + H+ (R01899, EC 1.1.1.42). Catalysed by isocitrate dehydrogenase: MRY16398_21770. Then: Oxalosuccinate <=> 2-Oxoglutarate + CO2 (R00268, EC 1.1.1.42). Catalysed by isocitrate dehydrogenase: MRY16398_21770. Alternatively: Isocitrate + NADP+ <=> 2-Oxoglutarate + CO2 + NADPH + H+ (R00267, EC 1.1.1.42). Catalysed by isocitrate dehydrogenase: MRY16398_21770.
(4) 2-Oxoglutarate + Enzyme N6-(lipoyl)lysine => [Dihydrolipoyllysine-residue succinyltransferase] S-succinyldihydrolipoyllysine. 2-Oxoglutarate + Thiamin diphosphate <=> 3-Carboxy-1-hydroxypropyl-ThPP + CO2 (R00621, EC 1.2.4.2). Catalysed by 2-oxoglutarate dehydrogenase E1 component: sucA (MRY16398_40360). Then: 3-Carboxy-1-hydroxypropyl-ThPP + Enzyme N6-(lipoyl)lysine <=> [Dihydrolipoyllysine-residue succinyltransferase] S-succinyldihydrolipoyllysine + Thiamin diphosphate (R03316, EC 1.2.4.2). Catalysed by 2-oxoglutarate dehydrogenase E1 component: sucA. Alternatively: 2-Oxoglutarate + Enzyme N6-(lipoyl)lysine <=> [Dihydrolipoyllysine-residue succinyltransferase] S-succinyldihydrolipoyllysine + CO2 (R01700, EC 1.2.4.2). Catalysed by 2-oxoglutarate dehydrogenase E1 component: sucA.
(5) [Dihydrolipoyllysine-residue succinyltransferase] S-succinyldihydrolipoyllysine <=> Succinyl-CoA + Enzyme N6-(dihydrolipoyl)lysine. Succinyl-CoA + Enzyme N6-(dihydrolipoyl)lysine <=> CoA + [Dihydrolipoyllysine-residue succinyltransferase] S-succinyldihydrolipoyllysine (R02570, EC 2.3.1.61). Catalysed by 2-oxoglutarate dehydrogenase E2 component (dihydrolipoamide succinyltransferase): sucB (MRY16398_40350).
(6) Enzyme N6-(dihydrolipoyl)lysine <=> Enzyme N6-(lipoyl)lysine. Enzyme N6-(dihydrolipoyl)lysine + NAD+ <=> Enzyme N6-(lipoyl)lysine + NADH + H+ (R07618, EC 1.8.1.4). Catalysed by dihydrolipoyl dehydrogenase: lpdA (MRY16398_47020).
(7) Succinyl-CoA <=> Succinate. ATP + Succinate + CoA <=> ADP + Orthophosphate + Succinyl-CoA (R00405, EC 6.2.1.5). Catalysed by succinyl-CoA synthetase alpha subunit: sucD (MRY16398_40330); succinyl-CoA synthetase beta subunit: sucC (MRY16398_40340).
(8) Succinate <=> Fumarate. Quinone + Succinate <=> Hydroquinone + Fumarate (R02164, EC 1.3.5.1). Catalysed by succinate dehydrogenase flavoprotein subunit: sdhA (MRY16398_40380), MRY16398_05540; succinate dehydrogenase iron-sulfur subunit: sdhB (MRY16398_40370); succinate dehydrogenase cytochrome b subunit: sdhC (MRY16398_40400); succinate dehydrogenase membrane anchor subunit: sdhD (MRY16398_40390); succinate dehydrogenase flavoprotein subunit: MRY16398_51010; succinate dehydrogenase iron-sulfur subunit: MRY16398_51020; succinate dehydrogenase subunit C: frdC (MRY16398_51030); succinate dehydrogenase subunit D: frdD (MRY16398_51040).
(9) Fumarate <=> (S)-Malate. (S)-Malate <=> Fumarate + H2O (R01082, EC 4.2.1.2). Catalysed by fumarate hydratase D: MRY16398_22630; fumarate hydratase, class I: MRY16398_23870, MRY16398_32650; fumarate hydratase, class II: fumC (MRY16398_23880).
(10) (S)-Malate => Oxaloacetate. (S)-Malate + NAD+ <=> Oxaloacetate + NADH + H+ (R00342, EC 1.1.1.37). Catalysed by malate dehydrogenase: mdh (MRY16398_05400). Alternatively: (S)-Malate + Quinone <=> Oxaloacetate + Hydroquinone (R00361, EC 1.1.5.4). Catalysed by malate dehydrogenase (quinone): mqo (MRY16398_16660).

Pyruvate oxidation, pyruvate => acetyl-CoA (module M00307, complete in this genome):
(1) Pyruvate + Thiamin diphosphate => 2-(alpha-Hydroxyethyl)thiamine diphosphate. Pyruvate + Thiamin diphosphate <=> 2-(alpha-Hydroxyethyl)thiamine diphosphate + CO2 (R00014, EC 1.2.4.1). Catalysed by pyruvate dehydrogenase E1 component: aceE (MRY16398_47040).
(2) 2-(alpha-Hydroxyethyl)thiamine diphosphate + Enzyme N6-(lipoyl)lysine <=> [Dihydrolipoyllysine-residue acetyltransferase] S-acetyldihydrolipoyllysine + Thiamin diphosphate (R03270, EC 1.2.4.1). Catalysed by pyruvate dehydrogenase E1 component: aceE.
(3) [Dihydrolipoyllysine-residue acetyltransferase] S-acetyldihydrolipoyllysine <=> Acetyl-CoA + Enzyme N6-(dihydrolipoyl)lysine. Acetyl-CoA + Enzyme N6-(dihydrolipoyl)lysine <=> CoA + [Dihydrolipoyllysine-residue acetyltransferase] S-acetyldihydrolipoyllysine (R02569, EC 2.3.1.12). Catalysed by pyruvate dehydrogenase E2 component (dihydrolipoyllysine-residue acetyltransferase): aceF (MRY16398_47030).
* Alternative to steps 1-3: Pyruvate => Acetyl-CoA. Pyruvate + CoA + NAD+ <=> Acetyl-CoA + CO2 + NADH + H+ (R00209, EC 1.2.1.104). Catalysed by pyruvate dehydrogenase E1 component: aceE; dihydrolipoyl dehydrogenase: lpdA; pyruvate dehydrogenase E2 component (dihydrolipoyllysine-residue acetyltransferase): aceF. Alternatively: 2 Reduced ferredoxin + Acetyl-CoA + CO2 + 2 H+ <=> 2 Oxidized ferredoxin + Pyruvate + CoA (R01196, EC 1.2.7.1). Catalysed by pyruvate-ferredoxin/flavodoxin oxidoreductase: nifJ2 (MRY16398_27910), ydbK (MRY16398_30070). Alternatively: Pyruvate + CoA + Oxidized flavodoxin <=> Acetyl-CoA + CO2 + Reduced flavodoxin (R10866, EC 1.2.8.1). Catalysed by pyruvate-ferredoxin/flavodoxin oxidoreductase: nifJ2, ydbK.
(4) Enzyme N6-(dihydrolipoyl)lysine <=> Enzyme N6-(lipoyl)lysine. Reaction R07618 (lpdA), as in step 6 of module M00009.

Further reactions:
* Oxaloacetate => Phosphoenolpyruvate. ATP + Oxaloacetate <=> ADP + Phosphoenolpyruvate + CO2 (R00341, EC 4.1.1.49). Catalysed by phosphoenolpyruvate carboxykinase (ATP): pckA (MRY16398_03930).

Compounds on the reference map, across all species:
Pyruvate; Acetyl-CoA; 2-Oxoglutarate; Oxaloacetate; Succinate; Thiamin diphosphate; Phosphoenolpyruvate; Succinyl-CoA; Fumarate; (S)-Malate; Citrate; Isocitrate; cis-Aconitate; 2-(alpha-Hydroxyethyl)thiamine diphosphate; Oxalosuccinate; 3-Carboxy-1-hydroxypropyl-ThPP; Enzyme N6-(lipoyl)lysine; Enzyme N6-(dihydrolipoyl)lysine; [Dihydrolipoyllysine-residue succinyltransferase] S-succinyldihydrolipoyllysine; [Dihydrolipoyllysine-residue acetyltransferase] S-acetyldihydrolipoyllysine

Modules complete in this genome:
* Citrate cycle, first carbon oxidation, oxaloacetate => 2-oxoglutarate (M00010)
* Citrate cycle, second carbon oxidation, 2-oxoglutarate => oxaloacetate (M00011)
* Gluconeogenesis, oxaloacetate => fructose-6P (M00003)
* Citrate cycle (TCA cycle, Krebs cycle) (M00009)
* Pyruvate oxidation, pyruvate => acetyl-CoA (M00307)

Related pathways:
* Glycolysis / Gluconeogenesis; Ascorbate and aldarate metabolism; Fatty acid biosynthesis; Fatty acid degradation; Oxidative phosphorylation; Arginine biosynthesis; Alanine, aspartate and glutamate metabolism; Valine, leucine and isoleucine degradation; Tyrosine metabolism; D-Amino acid metabolism; Glyoxylate and dicarboxylate metabolism
